# Galactose metabolism - Tenacibaculum ovolyticum
KEGG pathway tov00052
Organism: Tenacibaculum ovolyticum (Prokaryotes > Bacteria > Bacteroidota > Tenacibaculum)
Genes are placed on KEGG's reference pathway by orthology. The organism may not use every step.
Class: Metabolism > Carbohydrate metabolism

Reactions:
* UDP-alpha-D-galactose <=> UDP-glucose. UDP-glucose <=> UDP-alpha-D-galactose (R00291, EC 5.1.3.2). Catalysed by UDP-glucose 4-epimerase: galE (PG911_16190).
* D-Tagatose 6-phosphate <=> D-Tagatose 1,6-bisphosphate. D-Tagatose 6-phosphate + ATP <=> D-Tagatose 1,6-bisphosphate + ADP (R03236, EC 2.7.1.11). Catalysed by 6-phosphofructokinase 1: pfkA (PG911_11405).
* D-Tagatose 6-phosphate <=> D-Tagatose 1,6-bisphosphate. CTP + D-Tagatose 6-phosphate <=> CDP + D-Tagatose 1,6-bisphosphate (R03237, EC 2.7.1.11). Catalysed by 6-phosphofructokinase 1: pfkA.
* D-Tagatose 6-phosphate <=> D-Tagatose 1,6-bisphosphate. UTP + D-Tagatose 6-phosphate <=> UDP + D-Tagatose 1,6-bisphosphate (R03238, EC 2.7.1.11). Catalysed by 6-phosphofructokinase 1: pfkA.
* D-Tagatose 6-phosphate <=> D-Tagatose 1,6-bisphosphate. ITP + D-Tagatose 6-phosphate <=> IDP + D-Tagatose 1,6-bisphosphate (R03239, EC 2.7.1.11). Catalysed by 6-phosphofructokinase 1: pfkA.
* D-Glucose 1-phosphate <=> alpha-D-Glucose 6-phosphate (R00959, EC 5.4.2.2). Catalysed by phosphoglucomutase: PG911_09935.
